Organism: Rattus norvegicus (translated from human by orthology)

Regulation collected from pathway and interaction resources:
1. Signalling regulators without a cited paper, each activates [this gene product]: Raf1 [Wang]
2. Binding partners, no direction known: Timm17a [HINT, HPRD; PMID 10339406, 8893850]; Timm17b [HINT, HPRD, HuRI, IntAct; PMID 23263864, 10339406, 32296183]; Timm50 [HINT, HPRD; PMID 15044455, 23260140, 12437925]

Target: A0A8I6AW24
Identifier: A0A8I6AW24